# Sobic.004G266200 targets (part 1 of 3)

Organism: Sorghum bicolor
Source: PlantRegMap
Method: promoter scan with the factor's binding motif, no further support

Genes with the motif in their promoter (4475):
Sobic.001G000200, Sobic.001G001132, Sobic.001G003000, Sobic.001G003100, Sobic.001G003400, Sobic.001G005200, Sobic.001G006201, Sobic.001G008000, Sobic.001G008500, Sobic.001G009000, Sobic.001G009200, Sobic.001G009600, Sobic.001G010600, Sobic.001G010800, Sobic.001G011300, Sobic.001G011600, Sobic.001G011800, Sobic.001G012100, Sobic.001G012200, Sobic.001G013100, Sobic.001G013300, Sobic.001G013701, Sobic.001G014300, Sobic.001G015300, Sobic.001G016600,
Sobic.001G017400, Sobic.001G019000, Sobic.001G019400, Sobic.001G020800, Sobic.001G021400, Sobic.001G021900, Sobic.001G022000, Sobic.001G022100, Sobic.001G023500, Sobic.001G024500, Sobic.001G025000, Sobic.001G027600, Sobic.001G027700, Sobic.001G028400, Sobic.001G029900, Sobic.001G030000, Sobic.001G031500, Sobic.001G031800, Sobic.001G033300, Sobic.001G033500, Sobic.001G034300, Sobic.001G034400, Sobic.001G034600, Sobic.001G034700, Sobic.001G036400,
Sobic.001G037033, Sobic.001G037700, Sobic.001G038100, Sobic.001G038400, Sobic.001G038450, Sobic.001G041600, Sobic.001G042700, Sobic.001G042800, Sobic.001G043200, Sobic.001G043800, Sobic.001G045500, Sobic.001G046700, Sobic.001G047500, Sobic.001G048300, Sobic.001G048766, Sobic.001G048900, Sobic.001G049300, Sobic.001G049500, Sobic.001G049900, Sobic.001G050650, Sobic.001G051100, Sobic.001G051300, Sobic.001G052100, Sobic.001G052400, Sobic.001G053200,
Sobic.001G054500, Sobic.001G055400, Sobic.001G056300, Sobic.001G056601, Sobic.001G057100, Sobic.001G059001, Sobic.001G059150, Sobic.001G059800, Sobic.001G061200, Sobic.001G062700, Sobic.001G063000, Sobic.001G063200, Sobic.001G063400, Sobic.001G064500, Sobic.001G065200, Sobic.001G067700, Sobic.001G068400, Sobic.001G069200, Sobic.001G069400, Sobic.001G069500, Sobic.001G069900, Sobic.001G071600, Sobic.001G071700, Sobic.001G072300, Sobic.001G072400,
Sobic.001G073550, Sobic.001G073600, Sobic.001G074300, Sobic.001G075700, Sobic.001G075800, Sobic.001G076600, Sobic.001G077100, Sobic.001G078600, Sobic.001G082300, Sobic.001G083100, Sobic.001G083800, Sobic.001G084000, Sobic.001G084700, Sobic.001G085500, Sobic.001G086600, Sobic.001G088100, Sobic.001G088200, Sobic.001G088450, Sobic.001G090200, Sobic.001G090300, Sobic.001G091400, Sobic.001G092500, Sobic.001G093800, Sobic.001G094200, Sobic.001G094300,
Sobic.001G095000, Sobic.001G095300, Sobic.001G095566, Sobic.001G097700, Sobic.001G097900, Sobic.001G099500, Sobic.001G101100, Sobic.001G101500, Sobic.001G101900, Sobic.001G102000, Sobic.001G103400, Sobic.001G104300, Sobic.001G105600, Sobic.001G105900, Sobic.001G106800, Sobic.001G106900, Sobic.001G110400, Sobic.001G110800, Sobic.001G111150, Sobic.001G111900, Sobic.001G112000, Sobic.001G112400, Sobic.001G112550, Sobic.001G114500, Sobic.001G114700,
Sobic.001G115100, Sobic.001G116200, Sobic.001G116300, Sobic.001G116700, Sobic.001G117701, Sobic.001G118400, Sobic.001G118700, Sobic.001G119500, Sobic.001G119600, Sobic.001G120300, Sobic.001G120400, Sobic.001G121000, Sobic.001G121500, Sobic.001G123500, Sobic.001G123600, Sobic.001G127100, Sobic.001G127700, Sobic.001G127800, Sobic.001G129200, Sobic.001G130100, Sobic.001G130400, Sobic.001G132500, Sobic.001G132600, Sobic.001G133300, Sobic.001G134200,
Sobic.001G135100, Sobic.001G135600, Sobic.001G135650, Sobic.001G136500, Sobic.001G136800, Sobic.001G137400, Sobic.001G138100, Sobic.001G139001, Sobic.001G139100, Sobic.001G139400, Sobic.001G140900, Sobic.001G141500, Sobic.001G141600, Sobic.001G142800, Sobic.001G144150, Sobic.001G145000, Sobic.001G145500, Sobic.001G145900, Sobic.001G147000, Sobic.001G148500, Sobic.001G149600, Sobic.001G149700, Sobic.001G149901, Sobic.001G150033, Sobic.001G150650,
Sobic.001G150700, Sobic.001G151000, Sobic.001G152150, Sobic.001G152320, Sobic.001G153600, Sobic.001G153900, Sobic.001G154100, Sobic.001G155700, Sobic.001G157000, Sobic.001G157200, Sobic.001G157400, Sobic.001G157600, Sobic.001G158100, Sobic.001G159250, Sobic.001G159300, Sobic.001G159600, Sobic.001G161601, Sobic.001G161800, Sobic.001G161900, Sobic.001G162266, Sobic.001G164350, Sobic.001G166600, Sobic.001G167500, Sobic.001G167701, Sobic.001G167800,
Sobic.001G168100, Sobic.001G169000, Sobic.001G171200, Sobic.001G171300, Sobic.001G172200, Sobic.001G173600, Sobic.001G174150, Sobic.001G175100, Sobic.001G175600, Sobic.001G175800, Sobic.001G176200, Sobic.001G176600, Sobic.001G177100, Sobic.001G178000, Sobic.001G178700, Sobic.001G179000, Sobic.001G179400, Sobic.001G179560, Sobic.001G179800, Sobic.001G180300, Sobic.001G181100, Sobic.001G181900, Sobic.001G182900, Sobic.001G183633, Sobic.001G183666,
Sobic.001G185300, Sobic.001G185500, Sobic.001G186100, Sobic.001G186300, Sobic.001G186600, Sobic.001G187800, Sobic.001G189700, Sobic.001G191200, Sobic.001G192250, Sobic.001G192300, Sobic.001G192400, Sobic.001G192600, Sobic.001G193200, Sobic.001G193900, Sobic.001G194300, Sobic.001G194500, Sobic.001G196100, Sobic.001G196700, Sobic.001G196900, Sobic.001G196950, Sobic.001G197050, Sobic.001G197200, Sobic.001G197901, Sobic.001G198200, Sobic.001G198400,
Sobic.001G198500, Sobic.001G198800, Sobic.001G199100, Sobic.001G199300, Sobic.001G199566, Sobic.001G200400, Sobic.001G200500, Sobic.001G201100, Sobic.001G201900, Sobic.001G202700, Sobic.001G203000, Sobic.001G204400, Sobic.001G206200, Sobic.001G207400, Sobic.001G208000, Sobic.001G208200, Sobic.001G209000, Sobic.001G210800, Sobic.001G211000, Sobic.001G211800, Sobic.001G212451, Sobic.001G212800, Sobic.001G213300, Sobic.001G215300, Sobic.001G216100,
Sobic.001G217300, Sobic.001G217850, Sobic.001G218200, Sobic.001G218800, Sobic.001G219900, Sobic.001G220600, Sobic.001G221500, Sobic.001G222200, Sobic.001G222500, Sobic.001G222550, Sobic.001G223000, Sobic.001G223200, Sobic.001G223900, Sobic.001G224200, Sobic.001G225900, Sobic.001G226100, Sobic.001G227000, Sobic.001G227200, Sobic.001G227500, Sobic.001G228100, Sobic.001G228200, Sobic.001G228300, Sobic.001G230050, Sobic.001G231400, Sobic.001G231900,
Sobic.001G233100, Sobic.001G234100, Sobic.001G234500, Sobic.001G235200, Sobic.001G236400, Sobic.001G236700, Sobic.001G237300, Sobic.001G237700, Sobic.001G239300, Sobic.001G239700, Sobic.001G242500, Sobic.001G242800, Sobic.001G244300, Sobic.001G245000, Sobic.001G245300, Sobic.001G247000, Sobic.001G247600, Sobic.001G248500, Sobic.001G248900, Sobic.001G250200, Sobic.001G250800, Sobic.001G251200, Sobic.001G251500, Sobic.001G252200, Sobic.001G252800,
Sobic.001G253000, Sobic.001G253501, Sobic.001G254200, Sobic.001G254400, Sobic.001G254700, Sobic.001G255001, Sobic.001G256300, Sobic.001G256400, Sobic.001G256500, Sobic.001G257700, Sobic.001G258200, Sobic.001G259850, Sobic.001G260600, Sobic.001G260850, Sobic.001G261432, Sobic.001G261452, Sobic.001G261553, Sobic.001G261581, Sobic.001G261750, Sobic.001G262301, Sobic.001G263900, Sobic.001G264201, Sobic.001G264400, Sobic.001G265300, Sobic.001G265800,
Sobic.001G267000, Sobic.001G267100, Sobic.001G268550, Sobic.001G270200, Sobic.001G270301, Sobic.001G271500, Sobic.001G271801, Sobic.001G272000, Sobic.001G272800, Sobic.001G274600, Sobic.001G274700, Sobic.001G275300, Sobic.001G276000, Sobic.001G276800, Sobic.001G277900, Sobic.001G278400, Sobic.001G278650, Sobic.001G278700, Sobic.001G279500, Sobic.001G280200, Sobic.001G280900, Sobic.001G281100, Sobic.001G281201, Sobic.001G282000, Sobic.001G282100,
Sobic.001G282300, Sobic.001G282500, Sobic.001G283500, Sobic.001G284425, Sobic.001G284600, Sobic.001G286100, Sobic.001G286600, Sobic.001G287000, Sobic.001G287500, Sobic.001G288100, Sobic.001G289100, Sobic.001G289700, Sobic.001G290000, Sobic.001G290500, Sobic.001G290900, Sobic.001G291400, Sobic.001G292100, Sobic.001G293500, Sobic.001G294100, Sobic.001G294150, Sobic.001G294400, Sobic.001G294500, Sobic.001G295500, Sobic.001G295900, Sobic.001G297400,
Sobic.001G297900, Sobic.001G298100, Sobic.001G298400, Sobic.001G299600, Sobic.001G299700, Sobic.001G300450, Sobic.001G302000, Sobic.001G302400, Sobic.001G304400, Sobic.001G305300, Sobic.001G305550, Sobic.001G305600, Sobic.001G305700, Sobic.001G305900, Sobic.001G307100, Sobic.001G308450, Sobic.001G308700, Sobic.001G309100, Sobic.001G309200, Sobic.001G309666, Sobic.001G309800, Sobic.001G311100, Sobic.001G312200, Sobic.001G312600, Sobic.001G313500,
Sobic.001G315100, Sobic.001G317900, Sobic.001G318300, Sobic.001G319200, Sobic.001G319500, Sobic.001G319650, Sobic.001G320101, Sobic.001G320800, Sobic.001G321000, Sobic.001G321800, Sobic.001G322000, Sobic.001G322200, Sobic.001G323500, Sobic.001G323701, Sobic.001G323900, Sobic.001G324600, Sobic.001G324800, Sobic.001G324900, Sobic.001G325100, Sobic.001G326300, Sobic.001G326700, Sobic.001G326900, Sobic.001G327100, Sobic.001G327800, Sobic.001G327900,
Sobic.001G328850, Sobic.001G332050, Sobic.001G332300, Sobic.001G333100, Sobic.001G334200, Sobic.001G335400, Sobic.001G335500, Sobic.001G335900, Sobic.001G337800, Sobic.001G339500, Sobic.001G339900, Sobic.001G340200, Sobic.001G340900, Sobic.001G341500, Sobic.001G341550, Sobic.001G341600, Sobic.001G343000, Sobic.001G343100, Sobic.001G344000, Sobic.001G344450, Sobic.001G344600, Sobic.001G344700, Sobic.001G345100, Sobic.001G345333, Sobic.001G345366,
Sobic.001G345400, Sobic.001G345600, Sobic.001G345700, Sobic.001G345900, Sobic.001G346000, Sobic.001G346300, Sobic.001G348800, Sobic.001G350900, Sobic.001G351000, Sobic.001G351500, Sobic.001G352666, Sobic.001G353300, Sobic.001G354400, Sobic.001G355000, Sobic.001G355600, Sobic.001G356400, Sobic.001G356600, Sobic.001G357200, Sobic.001G357500, Sobic.001G358600, Sobic.001G359601, Sobic.001G360700, Sobic.001G360900, Sobic.001G361800, Sobic.001G363600,
Sobic.001G364100, Sobic.001G365000, Sobic.001G367500, Sobic.001G367800, Sobic.001G368400, Sobic.001G368500, Sobic.001G368600, Sobic.001G368700, Sobic.001G369101, Sobic.001G370300, Sobic.001G370400, Sobic.001G371200, Sobic.001G371750, Sobic.001G371900, Sobic.001G374800, Sobic.001G375650, Sobic.001G376100, Sobic.001G376150, Sobic.001G376400, Sobic.001G376600, Sobic.001G376800, Sobic.001G379100, Sobic.001G380000, Sobic.001G380100, Sobic.001G380600,
Sobic.001G381200, Sobic.001G382000, Sobic.001G382100, Sobic.001G382500, Sobic.001G383900, Sobic.001G384000, Sobic.001G385900, Sobic.001G386100, Sobic.001G386300, Sobic.001G388200, Sobic.001G388700, Sobic.001G389000, Sobic.001G390500, Sobic.001G390800, Sobic.001G392200, Sobic.001G393300, Sobic.001G393700, Sobic.001G394400, Sobic.001G394466, Sobic.001G395500, Sobic.001G395600, Sobic.001G396800, Sobic.001G397000, Sobic.001G398100, Sobic.001G399300,
Sobic.001G399800, Sobic.001G400101, Sobic.001G400601, Sobic.001G402050, Sobic.001G402600, Sobic.001G403350, Sobic.001G405600, Sobic.001G406500, Sobic.001G406600, Sobic.001G407100, Sobic.001G407800, Sobic.001G408100, Sobic.001G410300, Sobic.001G410900, Sobic.001G412500, Sobic.001G414650, Sobic.001G415901, Sobic.001G416600, Sobic.001G416700, Sobic.001G417500, Sobic.001G418200, Sobic.001G418700, Sobic.001G420100, Sobic.001G420150, Sobic.001G421400,
Sobic.001G421700, Sobic.001G422300, Sobic.001G423000, Sobic.001G423300, Sobic.001G423666, Sobic.001G424132, Sobic.001G424600, Sobic.001G425000, Sobic.001G426800, Sobic.001G427000, Sobic.001G427500, Sobic.001G430200, Sobic.001G430300, Sobic.001G431000, Sobic.001G432550, Sobic.001G432900, Sobic.001G433800, Sobic.001G435400, Sobic.001G435650, Sobic.001G435900, Sobic.001G436800, Sobic.001G440000, Sobic.001G440900, Sobic.001G441000, Sobic.001G441200,
Sobic.001G441300, Sobic.001G441400, Sobic.001G441500, Sobic.001G442000, Sobic.001G442300, Sobic.001G442400, Sobic.001G442600, Sobic.001G443000, Sobic.001G444200, Sobic.001G445500, Sobic.001G446000, Sobic.001G446100, Sobic.001G446850, Sobic.001G447300, Sobic.001G448400, Sobic.001G448750, Sobic.001G450500, Sobic.001G450900, Sobic.001G451700, Sobic.001G452100, Sobic.001G455000, Sobic.001G456100, Sobic.001G456200, Sobic.001G456900, Sobic.001G457100,
Sobic.001G457700, Sobic.001G457933, Sobic.001G460000, Sobic.001G461200, Sobic.001G461300, Sobic.001G461400, Sobic.001G461700, Sobic.001G462600, Sobic.001G462900, Sobic.001G464000, Sobic.001G465100, Sobic.001G465400, Sobic.001G465800, Sobic.001G466800, Sobic.001G466900, Sobic.001G468000, Sobic.001G468300, Sobic.001G469150, Sobic.001G470200, Sobic.001G471000, Sobic.001G472050, Sobic.001G472666, Sobic.001G472732, Sobic.001G473100, Sobic.001G473400,
Sobic.001G474900, Sobic.001G475100, Sobic.001G476201, Sobic.001G477400, Sobic.001G477600, Sobic.001G477700, Sobic.001G477800, Sobic.001G480000, Sobic.001G480400, Sobic.001G481000, Sobic.001G481700, Sobic.001G481800, Sobic.001G481850, Sobic.001G482900, Sobic.001G484400, Sobic.001G484500, Sobic.001G485700, Sobic.001G485901, Sobic.001G487800, Sobic.001G488950, Sobic.001G494150, Sobic.001G494300, Sobic.001G494350, Sobic.001G495180, Sobic.001G495550,
Sobic.001G496400, Sobic.001G496600, Sobic.001G497900, Sobic.001G498400, Sobic.001G499000, Sobic.001G500300, Sobic.001G500600, Sobic.001G501300, Sobic.001G501701, Sobic.001G501900, Sobic.001G502300, Sobic.001G503200, Sobic.001G503300, Sobic.001G503600, Sobic.001G504600, Sobic.001G504900, Sobic.001G505200, Sobic.001G505400, Sobic.001G505900, Sobic.001G507300, Sobic.001G507600, Sobic.001G507933, Sobic.001G508300, Sobic.001G508532, Sobic.001G508900,
Sobic.001G509000, Sobic.001G510600, Sobic.001G510700, Sobic.001G512300, Sobic.001G512600, Sobic.001G512700, Sobic.001G516400, Sobic.001G516800, Sobic.001G517600, Sobic.001G518050, Sobic.001G519700, Sobic.001G519800, Sobic.001G520000, Sobic.001G520050, Sobic.001G520300, Sobic.001G520600, Sobic.001G521800, Sobic.001G522600, Sobic.001G523800, Sobic.001G524100, Sobic.001G525400, Sobic.001G525900, Sobic.001G526600, Sobic.001G527000, Sobic.001G527900,
Sobic.001G528000, Sobic.001G528300, Sobic.001G528350, Sobic.001G530900, Sobic.001G531600, Sobic.001G532600, Sobic.001G533300, Sobic.001G533500, Sobic.001G533600, Sobic.001G533700, Sobic.001G537500, Sobic.001G538000, Sobic.001G538100, Sobic.001G539016, Sobic.001G539100, Sobic.001G542150, Sobic.001G544200, Sobic.002G000500, Sobic.002G001000, Sobic.002G002600, Sobic.002G002700, Sobic.002G002800, Sobic.002G003000, Sobic.002G004000, Sobic.002G004400,
Sobic.002G004500, Sobic.002G004600, Sobic.002G004700, Sobic.002G004800, Sobic.002G005300, Sobic.002G005500, Sobic.002G006200, Sobic.002G007100, Sobic.002G007500, Sobic.002G007700, Sobic.002G007800, Sobic.002G008000, Sobic.002G008701, Sobic.002G009100, Sobic.002G009300, Sobic.002G009800, Sobic.002G010300, Sobic.002G010400, Sobic.002G011500, Sobic.002G012300, Sobic.002G013966, Sobic.002G015100, Sobic.002G015332, Sobic.002G016500, Sobic.002G017100,
Sobic.002G017800, Sobic.002G017900, Sobic.002G018600, Sobic.002G019200, Sobic.002G020400, Sobic.002G020800, Sobic.002G020950, Sobic.002G021000, Sobic.002G023100, Sobic.002G023900, Sobic.002G025600, Sobic.002G026000, Sobic.002G026150, Sobic.002G028700, Sobic.002G029100, Sobic.002G030400, Sobic.002G030500, Sobic.002G030650, Sobic.002G031100, Sobic.002G031200, Sobic.002G031700, Sobic.002G032000, Sobic.002G032066, Sobic.002G032200, Sobic.002G034100,
Sobic.002G034301, Sobic.002G034600, Sobic.002G035733, Sobic.002G035800, Sobic.002G035900, Sobic.002G036150, Sobic.002G036300, Sobic.002G036400, Sobic.002G037300, Sobic.002G038200, Sobic.002G039700, Sobic.002G039800, Sobic.002G040700, Sobic.002G041400, Sobic.002G041533, Sobic.002G042700, Sobic.002G042800, Sobic.002G043300, Sobic.002G044300, Sobic.002G046100, Sobic.002G047100, Sobic.002G047900, Sobic.002G048800, Sobic.002G049200, Sobic.002G049300,
Sobic.002G050200, Sobic.002G050700, Sobic.002G051200, Sobic.002G051500, Sobic.002G051600, Sobic.002G051800, Sobic.002G054700, Sobic.002G056200, Sobic.002G057400, Sobic.002G058600, Sobic.002G058700, Sobic.002G058900, Sobic.002G059000, Sobic.002G059100, Sobic.002G059500, Sobic.002G060000, Sobic.002G061000, Sobic.002G061300, Sobic.002G061400, Sobic.002G062600, Sobic.002G062700, Sobic.002G062800, Sobic.002G063600, Sobic.002G064000, Sobic.002G066350,
Sobic.002G067600, Sobic.002G067800, Sobic.002G070100, Sobic.002G070901, Sobic.002G072400, Sobic.002G073200, Sobic.002G073800, Sobic.002G075700, Sobic.002G076450, Sobic.002G077100, Sobic.002G077200, Sobic.002G079000, Sobic.002G079801, Sobic.002G080150, Sobic.002G080900, Sobic.002G081000, Sobic.002G081100, Sobic.002G081600, Sobic.002G081800, Sobic.002G082600, Sobic.002G082950, Sobic.002G083800, Sobic.002G084500, Sobic.002G085900, Sobic.002G087400,
Sobic.002G087600, Sobic.002G088000, Sobic.002G089600, Sobic.002G090400, Sobic.002G090900, Sobic.002G091800, Sobic.002G091900, Sobic.002G093900, Sobic.002G094600, Sobic.002G095900, Sobic.002G096700, Sobic.002G098400, Sobic.002G099800, Sobic.002G100600, Sobic.002G101300, Sobic.002G101550, Sobic.002G101600, Sobic.002G101700, Sobic.002G102066, Sobic.002G103500, Sobic.002G103600, Sobic.002G104600, Sobic.002G105000, Sobic.002G105200, Sobic.002G105800,
Sobic.002G106000, Sobic.002G106100, Sobic.002G107800, Sobic.002G108200, Sobic.002G109400, Sobic.002G110500, Sobic.002G112400, Sobic.002G113000, Sobic.002G113033, Sobic.002G113400, Sobic.002G114700, Sobic.002G115000, Sobic.002G115050, Sobic.002G116500, Sobic.002G119000, Sobic.002G119400, Sobic.002G119500, Sobic.002G120800, Sobic.002G122200, Sobic.002G123100, Sobic.002G123600, Sobic.002G129200, Sobic.002G131300, Sobic.002G134001, Sobic.002G134200,
Sobic.002G135000, Sobic.002G136100, Sobic.002G136600, Sobic.002G137000, Sobic.002G137100, Sobic.002G138900, Sobic.002G141800, Sobic.002G142300, Sobic.002G142400, Sobic.002G142600, Sobic.002G143766, Sobic.002G143832, Sobic.002G143900, Sobic.002G147400, Sobic.002G147466, Sobic.002G148232, Sobic.002G148400, Sobic.002G148750, Sobic.002G148900, Sobic.002G151400, Sobic.002G151600, Sobic.002G152900, Sobic.002G153200, Sobic.002G154100, Sobic.002G154700,
Sobic.002G154750, Sobic.002G154900, Sobic.002G155301, Sobic.002G157000, Sobic.002G157100, Sobic.002G158300, Sobic.002G159000, Sobic.002G159500, Sobic.002G160200, Sobic.002G161000, Sobic.002G161800, Sobic.002G161900, Sobic.002G162000, Sobic.002G162400, Sobic.002G164300, Sobic.002G165140, Sobic.002G166400, Sobic.002G167100, Sobic.002G167200, Sobic.002G168600, Sobic.002G170300, Sobic.002G170666, Sobic.002G170860, Sobic.002G171600, Sobic.002G173700,
Sobic.002G174700, Sobic.002G175500, Sobic.002G175800, Sobic.002G176900, Sobic.002G178900, Sobic.002G179300, Sobic.002G179800, Sobic.002G179900, Sobic.002G180200, Sobic.002G180900, Sobic.002G181000, Sobic.002G181400, Sobic.002G181900, Sobic.002G182000, Sobic.002G182300, Sobic.002G182400, Sobic.002G183000, Sobic.002G183800, Sobic.002G184100, Sobic.002G186500, Sobic.002G188800, Sobic.002G189350, Sobic.002G189400, Sobic.002G190200, Sobic.002G191100,
Sobic.002G193800, Sobic.002G194650, Sobic.002G194800, Sobic.002G195900, Sobic.002G196200, Sobic.002G197000, Sobic.002G197200, Sobic.002G197800, Sobic.002G198000, Sobic.002G199500, Sobic.002G200000, Sobic.002G200300, Sobic.002G201100, Sobic.002G201400, Sobic.002G202050, Sobic.002G203600, Sobic.002G204000, Sobic.002G204050, Sobic.002G204100, Sobic.002G207700, Sobic.002G208200, Sobic.002G208301, Sobic.002G208500, Sobic.002G209300, Sobic.002G209900,
Sobic.002G211400, Sobic.002G212500, Sobic.002G213000, Sobic.002G213400, Sobic.002G213701, Sobic.002G214600, Sobic.002G214900, Sobic.002G216100, Sobic.002G216700, Sobic.002G217200, Sobic.002G217300, Sobic.002G218800, Sobic.002G219300, Sobic.002G220200, Sobic.002G222200, Sobic.002G222500, Sobic.002G222800, Sobic.002G223800, Sobic.002G224450, Sobic.002G224500, Sobic.002G226900, Sobic.002G227200, Sobic.002G230000, Sobic.002G231500, Sobic.002G231700,
Sobic.002G232200, Sobic.002G233500, Sobic.002G234500, Sobic.002G235700, Sobic.002G236500, Sobic.002G238000, Sobic.002G238400, Sobic.002G239400, Sobic.002G239500, Sobic.002G240000, Sobic.002G240100, Sobic.002G240200, Sobic.002G241500, Sobic.002G242600, Sobic.002G244200, Sobic.002G244500, Sobic.002G246200, Sobic.002G247200, Sobic.002G248100, Sobic.002G248201, Sobic.002G248400, Sobic.002G249101, Sobic.002G249700, Sobic.002G250550, Sobic.002G251400,
Sobic.002G251700, Sobic.002G252300, Sobic.002G252600, Sobic.002G254600, Sobic.002G255400, Sobic.002G255500, Sobic.002G255600, Sobic.002G256200, Sobic.002G256700, Sobic.002G256800, Sobic.002G256900, Sobic.002G257500, Sobic.002G259000, Sobic.002G259200, Sobic.002G260200, Sobic.002G260800, Sobic.002G262100, Sobic.002G263900, Sobic.002G264900, Sobic.002G265133, Sobic.002G265500, Sobic.002G266300, Sobic.002G266900, Sobic.002G267400, Sobic.002G268400,
Sobic.002G269300, Sobic.002G269500, Sobic.002G270300, Sobic.002G271200, Sobic.002G272000, Sobic.002G272350, Sobic.002G273700, Sobic.002G274300, Sobic.002G274900, Sobic.002G275000, Sobic.002G276100, Sobic.002G276400, Sobic.002G277432, Sobic.002G278600, Sobic.002G278800, Sobic.002G279000, Sobic.002G280100, Sobic.002G281000, Sobic.002G282400, Sobic.002G282600, Sobic.002G283400, Sobic.002G286500, Sobic.002G286900, Sobic.002G288100, Sobic.002G289350,
Sobic.002G289500, Sobic.002G289701, Sobic.002G289900, Sobic.002G290100, Sobic.002G291700, Sobic.002G292900, Sobic.002G295550, Sobic.002G295800, Sobic.002G297200, Sobic.002G297600, Sobic.002G297800, Sobic.002G297900, Sobic.002G298100, Sobic.002G299700, Sobic.002G300850, Sobic.002G301300, Sobic.002G302800, Sobic.002G303200, Sobic.002G305700, Sobic.002G306400, Sobic.002G306600, Sobic.002G307800, Sobic.002G308500, Sobic.002G309150, Sobic.002G309600,
Sobic.002G310600, Sobic.002G311100, Sobic.002G313500, Sobic.002G313900, Sobic.002G314600, Sobic.002G314900, Sobic.002G315500, Sobic.002G316301, Sobic.002G316600, Sobic.002G318000, Sobic.002G318100, Sobic.002G318700, Sobic.002G318800, Sobic.002G319832, Sobic.002G320700, Sobic.002G321200, Sobic.002G321300, Sobic.002G321400, Sobic.002G322400, Sobic.002G323200, Sobic.002G323600, Sobic.002G323700, Sobic.002G324500, Sobic.002G324700, Sobic.002G326400,
Sobic.002G326650, Sobic.002G327600, Sobic.002G327800, Sobic.002G328100, Sobic.002G328900, Sobic.002G329700, Sobic.002G330100, Sobic.002G330400, Sobic.002G330600, Sobic.002G330800, Sobic.002G331200, Sobic.002G333400, Sobic.002G334200, Sobic.002G334600, Sobic.002G335500, Sobic.002G335600, Sobic.002G335700, Sobic.002G336100, Sobic.002G336800, Sobic.002G337700, Sobic.002G339200, Sobic.002G339732, Sobic.002G340000, Sobic.002G340100, Sobic.002G341400,
Sobic.002G343500, Sobic.002G343800, Sobic.002G344100, Sobic.002G345300, Sobic.002G346100, Sobic.002G347100, Sobic.002G347200, Sobic.002G347700, Sobic.002G349900, Sobic.002G351500, Sobic.002G353000, Sobic.002G353300, Sobic.002G354100, Sobic.002G354400, Sobic.002G355300, Sobic.002G355500, Sobic.002G357000, Sobic.002G357100, Sobic.002G357300, Sobic.002G357800, Sobic.002G358450, Sobic.002G358800, Sobic.002G359600, Sobic.002G361600, Sobic.002G361900,
Sobic.002G362100, Sobic.002G362700, Sobic.002G362800, Sobic.002G363000, Sobic.002G363800, Sobic.002G364301, Sobic.002G364700, Sobic.002G365550, Sobic.002G366300, Sobic.002G367600, Sobic.002G367700, Sobic.002G368500, Sobic.002G368600, Sobic.002G368800, Sobic.002G369500, Sobic.002G369600, Sobic.002G370150, Sobic.002G370200, Sobic.002G372100, Sobic.002G372900, Sobic.002G373400, Sobic.002G373800, Sobic.002G373900, Sobic.002G374600, Sobic.002G377000,
Sobic.002G377400, Sobic.002G377501, Sobic.002G379700, Sobic.002G379750, Sobic.002G379800, Sobic.002G381750, Sobic.002G381900, Sobic.002G382001, Sobic.002G382400, Sobic.002G383300, Sobic.002G385200, Sobic.002G386300, Sobic.002G387200, Sobic.002G387800, Sobic.002G388500, Sobic.002G389100, Sobic.002G391400, Sobic.002G392500, Sobic.002G392600, Sobic.002G392800, Sobic.002G394800, Sobic.002G395100, Sobic.002G395400, Sobic.002G396400, Sobic.002G396500,
Sobic.002G398700, Sobic.002G398800, Sobic.002G399800, Sobic.002G400050, Sobic.002G400101, Sobic.002G401100, Sobic.002G401800, Sobic.002G402500, Sobic.002G403400, Sobic.002G403833, Sobic.002G404100, Sobic.002G404300, Sobic.002G404600, Sobic.002G404900, Sobic.002G405500, Sobic.002G405750, Sobic.002G406900, Sobic.002G408100, Sobic.002G412200, Sobic.002G413400, Sobic.002G413800, Sobic.002G414400, Sobic.002G415300, Sobic.002G416100, Sobic.002G416250,
Sobic.002G417500, Sobic.002G417600, Sobic.002G417800, Sobic.002G419800, Sobic.002G420000, Sobic.002G421100, Sobic.002G422000, Sobic.002G423500, Sobic.002G423600, Sobic.002G423800, Sobic.002G424500, Sobic.002G424800, Sobic.002G425700, Sobic.002G426900, Sobic.002G427550, Sobic.002G429300, Sobic.002G429800, Sobic.002G429900, Sobic.002G430000, Sobic.002G430800, Sobic.002G431000, Sobic.002G431200, Sobic.002G431400, Sobic.003G000150, Sobic.003G000600,
Sobic.003G000800, Sobic.003G001701, Sobic.003G002400, Sobic.003G003450, Sobic.003G004600, Sobic.003G005400, Sobic.003G005700, Sobic.003G006400, Sobic.003G007000, Sobic.003G007100, Sobic.003G007700, Sobic.003G012500, Sobic.003G013700, Sobic.003G013800, Sobic.003G014500, Sobic.003G015000, Sobic.003G016000, Sobic.003G016200, Sobic.003G016700, Sobic.003G016800, Sobic.003G017200, Sobic.003G017300, Sobic.003G017900, Sobic.003G018400, Sobic.003G018900,
Sobic.003G019900, Sobic.003G021600, Sobic.003G023300, Sobic.003G023400, Sobic.003G023800, Sobic.003G024900, Sobic.003G025300, Sobic.003G025600, Sobic.003G026900, Sobic.003G027400, Sobic.003G029150, Sobic.003G029350, Sobic.003G030300, Sobic.003G030700, Sobic.003G032200, Sobic.003G033400, Sobic.003G033600, Sobic.003G034300, Sobic.003G035900, Sobic.003G036000, Sobic.003G037000, Sobic.003G039900, Sobic.003G040000, Sobic.003G040300, Sobic.003G041500,
Sobic.003G042100, Sobic.003G043300, Sobic.003G043700, Sobic.003G044300, Sobic.003G044800, Sobic.003G044900, Sobic.003G045000, Sobic.003G045551, Sobic.003G045700, Sobic.003G046200, Sobic.003G046300, Sobic.003G047900, Sobic.003G050100, Sobic.003G050600, Sobic.003G050800, Sobic.003G052200, Sobic.003G052800, Sobic.003G053700, Sobic.003G054000, Sobic.003G054800, Sobic.003G056500, Sobic.003G056600, Sobic.003G057050, Sobic.003G057800, Sobic.003G058800,
Sobic.003G059250, Sobic.003G059750, Sobic.003G060000, Sobic.003G060500, Sobic.003G061400, Sobic.003G062200, Sobic.003G064100, Sobic.003G064200, Sobic.003G064700, Sobic.003G065001, Sobic.003G065600, Sobic.003G066700, Sobic.003G068200, Sobic.003G069000, Sobic.003G069100, Sobic.003G069700, Sobic.003G069750, Sobic.003G070025, Sobic.003G070700, Sobic.003G071100, Sobic.003G071700, Sobic.003G072500, Sobic.003G074900, Sobic.003G075100, Sobic.003G079750,
Sobic.003G081000, Sobic.003G081200, Sobic.003G082100, Sobic.003G082500, Sobic.003G082700, Sobic.003G083500, Sobic.003G084900, Sobic.003G085900, Sobic.003G086700, Sobic.003G087300, Sobic.003G088700, Sobic.003G089400, Sobic.003G089900, Sobic.003G090600, Sobic.003G090900, Sobic.003G091200, Sobic.003G091500, Sobic.003G092400, Sobic.003G092500, Sobic.003G093600, Sobic.003G094000, Sobic.003G097000, Sobic.003G097100, Sobic.003G097200, Sobic.003G099400,
Sobic.003G101500, Sobic.003G101700, Sobic.003G101850, Sobic.003G102200, Sobic.003G102500, Sobic.003G104600, Sobic.003G105700, Sobic.003G106400, Sobic.003G106600, Sobic.003G107700, Sobic.003G108700, Sobic.003G109100, Sobic.003G109200, Sobic.003G110000, Sobic.003G112800, Sobic.003G114000, Sobic.003G114750, Sobic.003G114800, Sobic.003G116700, Sobic.003G116800, Sobic.003G116850, Sobic.003G116900, Sobic.003G117200, Sobic.003G118266, Sobic.003G119600
